L-lysine biosynthesis via DAP pathway in Lactobacillus ultunensis DSM 16047

Class: Amino-acid biosynthesis. Proteins placed by automatic annotation (unreviewed entries).

Sub-pathway: (S)-tetrahydrodipicolinate from L-aspartate
Step 1 of 4: aspartate kinase (EC 2.7.2.4). Genes: HMPREF0548_0087 (C2EK91), HMPREF0548_0905 (C2EMK9)
  L-aspartate + ATP = 4-phospho-L-aspartate + ADP [RHEA:23776]
Step 2 of 4: aspartate-semialdehyde dehydrogenase (EC 1.2.1.11). Genes: asd (HMPREF0548_0912, C2EML6)
  L-aspartate 4-semialdehyde + phosphate + NADP(+) = 4-phospho-L-aspartate + NADPH + H(+) [RHEA:24284]
Step 3 of 4: 4-hydroxy-tetrahydrodipicolinate synthase (EC 4.3.3.7). Genes: dapA (HMPREF0548_0909, C2EML3)
  L-aspartate 4-semialdehyde + pyruvate = (2S,4S)-4-hydroxy-2,3,4,5-tetrahydrodipicolinate + H2O + H(+) [RHEA:34171]
Step 4 of 4: 4-hydroxy-tetrahydrodipicolinate reductase (EC 1.17.1.8). Genes: dapB (HMPREF0548_0910, C2EML4)
  (S)-2,3,4,5-tetrahydrodipicolinate + NAD(+) + H2O = (2S,4S)-4-hydroxy-2,3,4,5-tetrahydrodipicolinate + NADH + H(+) [RHEA:35323]
  (S)-2,3,4,5-tetrahydrodipicolinate + NADP(+) + H2O = (2S,4S)-4-hydroxy-2,3,4,5-tetrahydrodipicolinate + NADPH + H(+) [RHEA:35331]

Sub-pathway: LL-2,6-diaminopimelate from (S)-tetrahydrodipicolinate (acetylase route)
Step 1 of 3: tetrahydrodipicolinate N-acetyltransferase (EC 2.3.1.89). Genes: dapD (HMPREF0548_0907, C2EML1)
  (S)-2,3,4,5-tetrahydrodipicolinate + acetyl-CoA + H2O = L-2-acetamido-6-oxoheptanedioate + CoA [RHEA:13085]
Step 3 of 3: N-acetyldiaminopimelate deacetylase (EC 3.5.1.47). Genes: hipO (HMPREF0548_0908, C2EML2)
  N-acetyl-(2S,6S)-2,6-diaminopimelate + H2O = (2S,6S)-2,6-diaminopimelate + acetate [RHEA:20405]

Sub-pathway: DL-2,6-diaminopimelate from LL-2,6-diaminopimelate
Step 1 of 1: diaminopimelate epimerase (EC 5.1.1.7). Genes: dapF (HMPREF0548_0904, C2EMK8)
  (2S,6S)-2,6-diaminopimelate = meso-2,6-diaminopimelate [RHEA:15393]

Sub-pathway: L-lysine from DL-2,6-diaminopimelate
Step 1 of 1: diaminopimelate decarboxylase (EC 4.1.1.20). Genes: lysA (HMPREF0548_0906, C2EML0)
  meso-2,6-diaminopimelate + H(+) = L-lysine + CO2 [RHEA:15101]
